Pathway: Pantothenate and CoA biosynthesis - Kurthia zopfii
KEGG pathway kzo00770
Organism: Kurthia zopfii (Prokaryotes > Bacteria > Bacilli > Kurthia)
The steps and any description are KEGG's general ones. This genome's genes are matched to them by orthology.
Class: Metabolism > Metabolism of cofactors and vitamins

Coenzyme A biosynthesis, pantothenate => CoA (module M00120, complete in this genome):
Step 1: Pantothenate => D-4'-Phosphopantothenate. ATP + Pantothenate <=> ADP + D-4'-Phosphopantothenate (R03018, EC 2.7.1.33). Catalysed by type II pantothenate kinase: coaW (NCTC404_01804).
Step 2: D-4'-Phosphopantothenate => (R)-4'-Phosphopantothenoyl-L-cysteine. CTP + D-4'-Phosphopantothenate + L-Cysteine <=> CMP + Diphosphate + (R)-4'-Phosphopantothenoyl-L-cysteine (R04231, EC 6.3.2.5). Catalysed by phosphopantothenoylcysteine decarboxylase / phosphopantothenate---cysteine ligase: coaBC (NCTC404_00111).
Step 3: (R)-4'-Phosphopantothenoyl-L-cysteine => Pantetheine 4'-phosphate. (R)-4'-Phosphopantothenoyl-L-cysteine <=> Pantetheine 4'-phosphate + CO2 (R03269, EC 4.1.1.36). Catalysed by phosphopantothenoylcysteine decarboxylase / phosphopantothenate---cysteine ligase: coaBC.
Step 4: Pantetheine 4'-phosphate <=> Dephospho-CoA. ATP + Pantetheine 4'-phosphate <=> Diphosphate + Dephospho-CoA (R03035, EC 2.7.7.3). Catalysed by pantetheine-phosphate adenylyltransferase: coaD (NCTC404_00156).
Step 5: Dephospho-CoA => CoA. ATP + Dephospho-CoA <=> ADP + CoA (R00130, EC 2.7.1.24). Catalysed by dephospho-CoA kinase: coaE_2 (NCTC404_02832), coaE_1 (NCTC404_02043).

Further reactions:
  2-Dehydropantoate <=> (R)-Pantoate. (R)-Pantoate + NADP+ <=> 2-Dehydropantoate + NADPH + H+ (R02472, EC 1.1.1.169). Catalysed by 2-dehydropantoate 2-reductase: NCTC404_01957.
  L-Valine <=> 3-Methyl-2-oxobutanoic acid. L-Valine + 2-Oxoglutarate <=> 3-Methyl-2-oxobutanoic acid + L-Glutamate (R01214, EC 2.6.1.42). Catalysed by branched-chain amino acid aminotransferase: ilvE_2 (NCTC404_02114).
  3-Aminopropanal => beta-Alanine. 3-Aminopropanal + NAD+ + H2O <=> beta-Alanine + NADH + H+ (R00904, EC 1.2.1.3). Catalysed by aldehyde dehydrogenase (NAD+): calB_2 (NCTC404_01990), calB_1 (NCTC404_00258).
  CoA + Apo-[acyl-carrier protein] => Acyl-carrier protein + Adenosine 3',5'-bisphosphate. CoA + Apo-[acyl-carrier protein] <=> Adenosine 3',5'-bisphosphate + Acyl-carrier protein (R01625, EC 2.7.8.7). Catalysed by holo-[acyl-carrier protein] synthase: acpS (NCTC404_01175).
  Pyruvate => (S)-2-Acetolactate. (S)-2-Acetolactate + CO2 <=> 2 Pyruvate (R00226, EC 2.2.1.6). Catalysed by acetolactate synthase I/II/III large subunit: ilvB (NCTC404_02117); acetolactate synthase I/III small subunit: ilvH (NCTC404_02118).
  (S)-2-Acetolactate => (R)-2,3-Dihydroxy-3-methylbutanoate. (R)-2,3-Dihydroxy-3-methylbutanoate + NADP+ <=> (S)-2-Acetolactate + NADPH + H+ (R04439, EC 1.1.1.86). Catalysed by ketol-acid reductoisomerase: ilvC (NCTC404_02119).
  (R)-2,3-Dihydroxy-3-methylbutanoate => 3-Methyl-2-oxobutanoic acid. (R)-2,3-Dihydroxy-3-methylbutanoate <=> 3-Methyl-2-oxobutanoic acid + H2O (R04441, EC 4.2.1.9). Catalysed by dihydroxy-acid dehydratase: ilvD (NCTC404_02115).
  Pantetheine => Pantetheine 4'-phosphate. ATP + Pantetheine <=> ADP + Pantetheine 4'-phosphate (R02971, EC 2.7.1.33). Catalysed by type II pantothenate kinase: coaW.
  N-((R)-Pantothenoyl)-L-cysteine => (R)-4'-Phosphopantothenoyl-L-cysteine. ATP + N-((R)-Pantothenoyl)-L-cysteine <=> ADP + (R)-4'-Phosphopantothenoyl-L-cysteine (R04391, EC 2.7.1.33). Catalysed by type II pantothenate kinase: coaW.

Modules complete in this genome:
  Valine/isoleucine biosynthesis, pyruvate => valine / 2-oxobutanoate => isoleucine (M00019)
  Coenzyme A biosynthesis, pantothenate => CoA (M00120)
